EMBL GEMs Piscicoccus intestinalis NBRC 104926: Central Metabolism
Organism: Piscicoccus intestinalis NBRC 104926
8 reactions and 15 genes.
The model file names no subsystems; reactions are grouped by the subsystem or pathway that their identifiers have in BiGG, VMH, KEGG or MetaCyc, so a group may be only a fragment of its pathway.

reaction | equation | compartment | EC | gene rule | PMID
Isobutyryl-CoA mutase | Butanoyl-CoA <-> Isobutyryl-CoA | cytosol | 5.4.99.13 | WP_068426200.1 and WP_068431610.1 | -
Inositol 2-dehydrogenase | Myo-Inositol + NAD+ -> H+ + NADH + 2-Inosose | cytosol | 1.1.1.18 | WP_068426020.1 or WP_068427453.1 or WP_068433067.1 | -
3-oxoacid CoA-transferase (Succinyl-CoA: acetoacetate) | Acetoacetate + Succinyl-CoA -> Acetoacetyl-CoA + Succinate | cytosol | 2.8.3.5 | WP_068429226.1 or WP_068433071.1 or (WP_068433071.1 and WP_068433073.1) or (WP_068433071.1 and WP_068434177.1) | -
Fumarate reductase / succinate dehydrogenase (irreversible) (periplasmic, membrane potential dissipating) | Menaquinone 8 [cytosol] + Succinate [cytosol] + 2 H+ [periplasm] -> Fumarate [cytosol] + 2 H+ [cytosol] + Menaquinol 8 [cytosol] | several | - | WP_068427935.1 and WP_068427938.1 and WP_068427940.1 | -
3-oxoacid CoA-transferase (Succinyl-CoA: 4-hydroxybutanoate) | Gamma-hydroxybutyrate + Succinyl-CoA <-> Succinate + 4-Hydroxybutanoyl-CoA | cytosol | - | WP_068429226.1 | -
Pyruvate synthase | CoA + Pyruvate + Ferredoxin (oxidized form 4:2) -> Acetyl-CoA + CO2 + H+ + Ferredoxin (reduced form 4:2) | cytosol | - | WP_068425720.1 | -
Pyruvate,phosphate dikinase. | ATP + Phosphate + Pyruvate -> AMP + H+ + Phosphoenolpyruvate + Diphosphate | cytosol | 2.7.9.1 | WP_068425576.1 | -
Vinylacetyl-CoA Delta-isomerase | Vinylacetyl-CoA <-> Crotonoyl-CoA | cytosol | 5.3.3.3 | WP_068428370.1 | -

Genes: WP_068427935.1, WP_068427938.1, WP_068427940.1, WP_068426200.1, WP_068431610.1, WP_068426020.1, WP_068427453.1, WP_068433067.1, WP_068429226.1, WP_068433071.1, WP_068433073.1, WP_068434177.1, WP_068425720.1, WP_068425576.1, WP_068428370.1